Isopentenyl diphosphate biosynthesis via DXP pathway in Aerococcus viridans

Class: Isoprenoid biosynthesis. Proteins placed by automatic annotation (unreviewed entries).

Sub-pathway: isopentenyl diphosphate from 1-deoxy-D-xylulose 5-phosphate
Step 3 of 6: 4-(cytidine 5'-diphospho)-2-C-methyl-D-erythritol kinase (EC 2.7.1.148). Genes: ispE (CJ191_02370, A0A2N6UF79)
  4-CDP-2-C-methyl-D-erythritol + ATP = 4-CDP-2-C-methyl-D-erythritol 2-phosphate + ADP + H(+) [RHEA:18437]
